Complex: Predicted complex RAD51C-RIOK3-SLC2A13
Organism: Homo sapiens
Complex Portal accession: CPX-23156

Components:
- RIOK3 (Serine/threonine-protein kinase RIO3, UniProt O14730)
- RAD51C (DNA repair protein RAD51 homolog 3, UniProt O43502)
- SLC2A13 (Proton myo-inositol cotransporter, UniProt Q96QE2)

hu.MAP: huMAP3_11889.1
Evidence: machine learning method evidence used in automatic assertion (ECO:0008004)